Pyridoxal 5'-phosphate biosynthesis

Organism: Triticum aestivum
Source: Plant Reactome R-TAE-1119594; GO: pyridoxal 5'-phosphate biosynthetic process (GO:0042823)

Inferred computationally, by protein orthology, from the curated rice pathway; names of forms and residue numbers follow that pathway's proteins.

Part of: Cofactor biosyntheses

Steps (the source gives no order):

Step 1: 1-deoxy-D-xylulose-5-phosphate synthase
Equation: D-glyceraldehyde-3-phosphate + PYR => 1-deoxy-D-xylulose 5-phosphate + CO2
Compartment: cytosol
Catalyst: 1-deoxy-D-xylulose-5-phosphate synthase, 1-deoxy-D-xylulose-5-phosphate synthase activity (EC 2.2.1.7)
Where:
  D-glyceraldehyde-3-phosphate = glyceraldehyde 3-phosphate
  PYR = pyruvate
  1-deoxy-D-xylulose-5-phosphate synthase = any of Homologues of transketolase (LOC_OS05G33840.1), Homologues of transketolase (LOC_OS07G09190.1)
  Homologues of transketolase (LOC_OS05G33840.1) = any of TraesCS1B02G266500, LOC123181992, LOC123055375
  Homologues of transketolase (LOC_OS07G09190.1) = any of TraesCS1B02G411100, TraesCS2A02G565400, TraesCS2D02G575800, LOC123181002, LOC123175967, LOC123039743
Leads on, in another pathway, to: 2-C-methyl-D-erythritol-4-phosphate+NADP+->1-deoxy-D-xylulose 5-phosphate+NADPH (in Methylerythritol phosphate pathway)

Step 2: pyridoxal 5'-phosphate synthase
Equation: PDXP + O2 => H2O2 + PXLP
Compartment: cytosol
Catalyst: pyridoxal 5'-phosphate synthase, pyridoxamine phosphate oxidase activity (EC 1.4.3.5)
Where:
  PDXP = pyridoxine 5'-phosphate
  PXLP = pyridoxal 5'-phosphate(2-)
  pyridoxal 5'-phosphate synthase = any of Homologues of pyridoxamine 5'-phosphate oxidase family protein (LOC_OS03G02450.1), Homologues of pyridoxamine 5'-phosphate oxidase family protein (LOC_OS10G23120.1)
  Homologues of pyridoxamine 5'-phosphate oxidase family protein (LOC_OS03G02450.1) = any of LOC123099070, LOC123099077, LOC123106033, LOC123093847, LOC123093857, LOC123106024
  Homologues of pyridoxamine 5'-phosphate oxidase family protein (LOC_OS10G23120.1) = any of TraesCS6A02G232600, TraesCS6B02G260500, TraesCS6D02G215500

Participating genes (18): LOC123039743, LOC123055375, LOC123093847, LOC123093857, LOC123099070, LOC123099077, LOC123106024, LOC123106033, LOC123175967, LOC123181002, LOC123181992, TraesCS1B02G266500, TraesCS1B02G411100, TraesCS2A02G565400, TraesCS2D02G575800, TraesCS6A02G232600, TraesCS6B02G260500, TraesCS6D02G215500